Pathway: Arginine biosynthesis - Salipiger profundus
KEGG pathway tpro00220
Organism: Salipiger profundus (Prokaryotes > Bacteria > Alphaproteobacteria > Salipiger)
Derived from the reference map by orthology, which does not show that the pathway is active here.
Class: Metabolism > Amino acid metabolism

## Ornithine biosynthesis, glutamate => ornithine (module M00028, complete in this genome)
1) L-Glutamate => N-Acetyl-L-glutamate. Acetyl-CoA + L-Glutamate <=> CoA + N-Acetyl-L-glutamate (R00259, EC 2.3.1.1). Catalysed by glutamate N-acetyltransferase / amino-acid N-acetyltransferase: Ga0080559_TMP1673.
2) N-Acetyl-L-glutamate => N-Acetyl-L-glutamate 5-phosphate. ATP + N-Acetyl-L-glutamate <=> ADP + N-Acetyl-L-glutamate 5-phosphate (R02649, EC 2.7.2.8). Catalysed by acetylglutamate kinase: Ga0080559_TMP2445.
3) N-Acetyl-L-glutamate 5-phosphate => N-Acetyl-L-glutamate 5-semialdehyde. N-Acetyl-L-glutamate 5-semialdehyde + Orthophosphate + NADP+ <=> N-Acetyl-L-glutamate 5-phosphate + NADPH + H+ (R03443, EC 1.2.1.38). Catalysed by N-acetyl-gamma-glutamyl-phosphate reductase: Ga0080559_TMP4352.
4) N-Acetyl-L-glutamate 5-semialdehyde => N-Acetylornithine. N-Acetylornithine + 2-Oxoglutarate <=> N-Acetyl-L-glutamate 5-semialdehyde + L-Glutamate (R02283, EC 2.6.1.11). Catalysed by acetylornithine/N-succinyldiaminopimelate aminotransferase: Ga0080559_TMP2922.
5) N-Acetylornithine => L-Ornithine. N-Acetylornithine + H2O <=> Acetate + L-Ornithine (R00669, EC 3.5.1.16). Catalysed by acetylornithine deacetylase: Ga0080559_TMP1088, Ga0080559_TMP3232, Ga0080559_TMP3322, Ga0080559_TMP3487, Ga0080559_TMP3678. Alternatively: N-Acetylornithine + L-Glutamate <=> L-Ornithine + N-Acetyl-L-glutamate (R02282, EC 2.3.1.35). Catalysed by glutamate N-acetyltransferase / amino-acid N-acetyltransferase: Ga0080559_TMP1673.

## Arginine biosynthesis, ornithine => arginine (module M00844, complete in this genome)
1) Carbamoyl phosphate + L-Ornithine => L-Citrulline. Carbamoyl phosphate + L-Ornithine <=> Orthophosphate + L-Citrulline (R01398, EC 2.1.3.3). Catalysed by ornithine carbamoyltransferase: Ga0080559_TMP2923.
2) L-Citrulline + L-Aspartate => N-(L-Arginino)succinate. ATP + L-Citrulline + L-Aspartate <=> AMP + Diphosphate + N-(L-Arginino)succinate (R01954, EC 6.3.4.5). Catalysed by argininosuccinate synthase: Ga0080559_TMP1917.
3) N-(L-Arginino)succinate => L-Arginine + Fumarate. N-(L-Arginino)succinate <=> Fumarate + L-Arginine (R01086, EC 4.3.2.1). Catalysed by argininosuccinate lyase: Ga0080559_TMP1713.

## Ornithine-ammonia cycle (module M00978, partly present)
1) Ammonia => L-Glutamine. ATP + L-Glutamate + Ammonia <=> ADP + Orthophosphate + L-Glutamine (R00253, EC 6.3.1.2). Catalysed by glutamine synthetase: Ga0080559_TMP1841, Ga0080559_TMP4288, Ga0080559_TMP4373, Ga0080559_TMP4880, Ga0080559_TMP4892, Ga0080559_TMP794, Ga0080559_TMP796.
2) L-Glutamine => Carbamoyl phosphate. 2 ATP + L-Glutamine + HCO3- + H2O <=> 2 ADP + Orthophosphate + L-Glutamate + Carbamoyl phosphate (R00575, EC 6.3.5.5). Catalysed by carbamoyl-phosphate synthase large subunit: Ga0080559_TMP1699; carbamoyl-phosphate synthase small subunit: Ga0080559_TMP2978.
3) Carbamoyl phosphate => L-Citrulline. Reaction R01398 (Ga0080559_TMP2923), as in step 1 of module M00844.
4) L-Citrulline => N-(L-Arginino)succinate. Reaction R01954 (Ga0080559_TMP1917), as in step 2 of module M00844.
5) N-(L-Arginino)succinate => L-Arginine. Reaction R01086 (Ga0080559_TMP1713), as in step 3 of module M00844.
6) L-Arginine => CO2 + Ammonia. Reaction R13308. No gene is listed for this step.

## Further reactions
  N-Acetyl-L-citrulline => L-Citrulline. N-Acetyl-L-citrulline + H2O <=> Acetate + L-Citrulline (R09107, EC 3.5.1.16). Catalysed by acetylornithine deacetylase: Ga0080559_TMP1088, Ga0080559_TMP3232, Ga0080559_TMP3322, Ga0080559_TMP3487, Ga0080559_TMP3678.
  L-Glutamate <=> Ammonia. L-Glutamate + NAD+ + H2O <=> 2-Oxoglutarate + Ammonia + NADH + H+ (R00243, EC 1.4.1.3). Catalysed by glutamate dehydrogenase (NAD(P)+): Ga0080559_TMP2730.
  L-Glutamate <=> Ammonia. L-Glutamate + NADP+ + H2O <=> 2-Oxoglutarate + Ammonia + NADPH + H+ (R00248, EC 1.4.1.3). Catalysed by glutamate dehydrogenase (NAD(P)+): Ga0080559_TMP2730.
  L-Glutamine => Ammonia. L-Glutamine + H2O <=> L-Glutamate + Ammonia (R00256, EC 3.5.1.2, 6.3.5.5). Catalysed by carbamoyl-phosphate synthase large subunit: Ga0080559_TMP1699; carbamoyl-phosphate synthase small subunit: Ga0080559_TMP2978; phosphoribosylformylglycinamidine synthase subunit PurQ / glutaminase: Ga0080559_TMP3889.
  Urea-1-carboxylate => CO2. Urea-1-carboxylate + H2O <=> 2 CO2 + 2 Ammonia (R00005, EC 3.5.1.54). Catalysed by allophanate hydrolase: Ga0080559_TMP452, Ga0080559_TMP462.
  Urea => Ammonia + HCO3-. Urea + 2 H2O <=> HCO3- + 2 Ammonia (R13420, EC 3.5.1.5). Catalysed by urease subunit alpha: Ga0080559_TMP3590, Ga0080559_TMP964; urease subunit beta: Ga0080559_TMP968; urease subunit gamma: Ga0080559_TMP970; urease subunit gamma/beta: Ga0080559_TMP3591.
  2-Oxoglutarate => L-Glutamate. L-Aspartate + 2-Oxoglutarate <=> Oxaloacetate + L-Glutamate (R00355, EC 2.6.1.1). Catalysed by aspartate aminotransferase: Ga0080559_TMP472, Ga0080559_TMP952; aspartate aminotransferase: Ga0080559_TMP2291.

## Modules complete in this genome
  Ornithine biosynthesis, glutamate => ornithine (M00028)
  Arginine biosynthesis, ornithine => arginine (M00844)
